Organism: Marinobacter lutaoensis. Proteins placed by automatic annotation (unreviewed entries).

Sub-pathway: CoA from (R)-pantothenate
Step 1 of 5: pantothenate kinase (EC 2.7.1.33). Genes: coaX (BTO32_17215, A0A1V2DNC6)
  (R)-pantothenate + ATP = (R)-4'-phosphopantothenate + ADP + H(+) [RHEA:16373]
Step 3 of 5: phosphopantothenoylcysteine decarboxylase (EC 4.1.1.36); phosphopantothenate--cysteine ligase (CTP) (EC 6.3.2.5). Genes: coaBC (BTO32_12550, A0A1V2DT52)
  N-[(R)-4-phosphopantothenoyl]-L-cysteine + H(+) = (R)-4'-phosphopantetheine + CO2 [RHEA:16793]
  (R)-4'-phosphopantothenate + L-cysteine + CTP = N-[(R)-4-phosphopantothenoyl]-L-cysteine + CMP + diphosphate + H(+) [RHEA:19397]
Step 4 of 5: pantetheine-phosphate adenylyltransferase (EC 2.7.7.3). Genes: coaD (BTO32_12605, A0A1V2DT62)
  (R)-4'-phosphopantetheine + ATP + H(+) = 3'-dephospho-CoA + diphosphate [RHEA:19801]
Step 5 of 5: dephospho-CoA kinase (EC 2.7.1.24). Genes: coaE (BTO32_00625, A0A1V2DWJ9)
  3'-dephospho-CoA + ATP = ADP + CoA + H(+) [RHEA:18245]

Pathway: coenzyme A biosynthesis (cofactor biosynthesis) in Marinobacter lutaoensis.
